AGORA2 Haemophilus haemolyticus HK386: Arginine and proline metabolism
Organism: Haemophilus haemolyticus HK386
21 reactions and 36 genes.
Reactions are grouped by the subsystem they have in other AGORA2 strains.

1. 1-Pyrroline-4-hydroxy-2-carboxylate aminohydrolase (decyclizing) (1P4H2CBXLAH), EC 3.5.4.22
   1-Pyrroline-4-hydroxy-2-carboxylate + Water + proton <=> 2,5-Dioxopentanoate + Ammonium  (cytoplasm)
   Genes: HMPREF1053_RS03295

2. 5-deoxyadenosine nuclosidase (5DOAN)
   5-Deoxyadenosine + Water => 5-deoxyribose + Adenine  (cytoplasm)

3. Carbamate kinase (CBMK)
   ATP + Carbon dioxide + Ammonium => ADP + Carbamoyl phosphate + 2 proton  (cytoplasm)
   Genes: arcC or HMPREF1053_RS07710

4. N-acetylornithine carbamoyltransferase (ACOCT), EC 2.1.3.9
   N(2)-acetyl-L-ornithine + Carbamoyl phosphate => N-Acetyl-L-citrulline + hydrogenphosphate  (cytoplasm)
   Genes: WP_005646815.1 or HMPREF1053_RS00740

5. Creatinine iminohydrolase (CRTNIH)
   creatinine + Water + proton <=> N-Methylhydantoin + Ammonium  (cytoplasm)
   Genes: WP_005635373.1 or HMPREF1053_RS01145

6. L-Erythro-4-Hydroxyglutamate:2-Oxoglutarate Aminotransferase (EHGLAT), EC 2.6.1.1
   2-Oxoglutarate + erythro-4-hydroxy-L-glutamate(1-) => 4-hydroxy-2-oxoglutarate(2-) + L-glutamate  (cytoplasm)
   Genes: HMPREF1053_RS04385

7. glutamate 5-kinase (GLU5K), EC 2.7.2.11
   ATP + L-glutamate => ADP + L-Glutamate 5-phosphate  (cytoplasm)
   Genes: 1095742.3.1683.peg

8. Glutamate-5-semialdehyde dehydrogenase, reversible (G5SDr), EC 1.2.1.41
   L-Glutamate 5-phosphate + proton + Nicotinamide adenine dinucleotide phosphate - reduced <=> L-Glutamate 5-semialdehyde + Nicotinamide adenine dinucleotide phosphate + hydrogenphosphate  (cytoplasm)
   Genes: 1095742.3.1425.peg

9. gamma-glutamyl-gamma aminobutyric acid dehydrogenase (GGGABADr), EC 1.2.1.-
   gamma-glutamyl-gamma-butyraldehyde + Water + Nicotinamide adenine dinucleotide phosphate <=> gamma-glutamyl-gamma aminobutyric acid + 2 proton + Nicotinamide adenine dinucleotide phosphate - reduced  (cytoplasm)
   Genes: WP_005644082.1 or HMPREF1053_RS08140 or HMPREF1053_RS06390 or WP_005644692.1

10. Gamma-glutamyl-gamma aminobutyric acid dehydrogenase, NAD (GGGABARr), EC 1.2.1.-
   gamma-glutamyl-gamma-butyraldehyde + Water + Nicotinamide adenine dinucleotide <=> gamma-glutamyl-gamma aminobutyric acid + 2 proton + Nicotinamide adenine dinucleotide - reduced  (cytoplasm)
   Genes: HMPREF1053_RS08140 or WP_005644082.1 or WP_005644692.1 or HMPREF1053_RS06390

11. S-Adenosyl-L-methionine:[myelin-basic-protein]-arginine N-omega methyltransferase (MBPAOMT)
   S-Adenosyl-L-methionine + [Myeline basic protein] L-arginine <=> S-Adenosyl-L-homocysteine + proton + [Myeline basic protein] N(omega)-methyl-L-arginine  (cytoplasm)
   Genes: WP_005644443.1

12. methylthioadenosine nucleosidase (MTAN), EC 3.2.2.16
   5-Methylthioadenosine + Water => 5-Methylthio-D-ribose + Adenine  (cytoplasm)
   Genes: HMPREF1053_RS01405 and HMPREF1053_RS01405

13. L-ProlineNADP+ 5-oxidoreductase (P5CRyr), EC 1.5.1.2
   Nicotinamide adenine dinucleotide phosphate + L-proline <=> 1-Pyrroline-5-carboxylate + 2 proton + Nicotinamide adenine dinucleotide phosphate - reduced  (cytoplasm)
   Genes: HMPREF1053_RS00015 or WP_005646990.1

14. L-ProlineNAD+ 5-Oxidoreductase (PRO1x), EC 1.5.1.2, 1.5.99.8
   Nicotinamide adenine dinucleotide + L-proline => 1-Pyrroline-5-carboxylate + 2 proton + Nicotinamide adenine dinucleotide - reduced  (cytoplasm)
   Genes: HMPREF1053_RS00015 or WP_005646990.1

15. Putrescine:putrescine 4-aminobutyltransferase (ammonia-forming) (PTRCABT)
   2 Putrescine <=> Homospermidine + Ammonium  (cytoplasm)
   Genes: WP_032826575.1 or HMPREF1053_RS02620

16. Spermidine:putrescine 4-aminobutyltransferase (PSCNABT)
   Putrescine + Spermidine <=> trimethylenediaminium + Homospermidine  (cytoplasm)
   Genes: HMPREF1053_RS02620 or WP_032826575.1

17. 4-Guanidinobutanoate amidinohydrolase (4GBTAH)
   4-Guanidinobutanoate + Water <=> 4-Aminobutanoate + Urea  (cytoplasm)
   Genes: HMPREF1053_RS03395

18. L-Arginine:glycine amidinotransferase (ARGAMDTR)
   4-Aminobutanoate + L-arginine <=> 4-Guanidinobutanoate + Ornithine  (cytoplasm)
   Genes: HMPREF1053_RS00360 or WP_005626807.1 or HMPREF1053_RS07250

19. urease (UREA), EC 3.5.1.5
   Water + 2 proton + Urea => Carbon dioxide + 2 Ammonium  (cytoplasm)
   Genes: (HMPREF1053_RS07210 and HMPREF1053_RS07205 and HMPREF1053_RS07215) or ((WP_005644394.1 or HMPREF1053_RS07235) and (WP_005644621.1 or HMPREF1053_RS07230) and (HMPREF1053_RS07240 or WP_005644469.1) and (HMPREF1053_RS07225 or WP_032826473.1))

20. Glutathionylspermidine amidase (GSPMDA), EC 3.5.1.78
   Glutathionylspermidine + Water => Reduced glutathione + Spermidine  (cytoplasm)
   Genes: HMPREF1053_RS00630

21. Glutathionylspermidine synthetase (GSPMDS), EC 6.3.1.8
   ATP + Reduced glutathione + Spermidine => ADP + Glutathionylspermidine + proton + hydrogenphosphate  (cytoplasm)
   Genes: HMPREF1053_RS00630

Genes: HMPREF1053_RS03295, HMPREF1053_RS03395, WP_005646815.1, HMPREF1053_RS00740, HMPREF1053_RS00360, WP_005626807.1, HMPREF1053_RS07250, arcC, HMPREF1053_RS07710, WP_005635373.1, HMPREF1053_RS01145, HMPREF1053_RS04385, 1095742.3.1425.peg, WP_005644082.1, HMPREF1053_RS08140, HMPREF1053_RS06390, WP_005644692.1, 1095742.3.1683.peg, HMPREF1053_RS00630, WP_005644443.1, HMPREF1053_RS01405, HMPREF1053_RS00015, WP_005646990.1, HMPREF1053_RS02620, WP_032826575.1, HMPREF1053_RS07210, HMPREF1053_RS07205, HMPREF1053_RS07215, WP_005644394.1, HMPREF1053_RS07235, WP_005644621.1, HMPREF1053_RS07230, HMPREF1053_RS07240, WP_005644469.1, HMPREF1053_RS07225, WP_032826473.1